EMBL GEMs Planktothrix tepida PCC 9214: Terpenoid backbone biosynthesis
Organism: Planktothrix tepida PCC 9214
3 reactions and 2 genes.
The model file names no subsystems; reactions are grouped by the subsystem or pathway that their identifiers have in BiGG, VMH, KEGG or MetaCyc, so a group may be only a fragment of its pathway.

- 2-C-methyl-D-erythritol 2,4-cyclodiphosphate + NADPH => 1-hydroxy-2-methyl-2-(E)-butenyl 4-diphosphate + H2O + NADP+ in the cytosol. 2C-methyl-D-erythritol 2,4 cyclodiphosphate dehydratase, encoded by WP_072719448.1.
- H+ + 1-hydroxy-2-methyl-2-(E)-butenyl 4-diphosphate + NADPH => Dimethylallyl diphosphate + H2O + NADP+ in the cytosol. 1-hydroxy-2-methyl-2-(E)-butenyl 4-diphosphate reductase (dmpp) (EC 1.17.1.2), encoded by WP_072719599.1.
- H+ + 1-hydroxy-2-methyl-2-(E)-butenyl 4-diphosphate + NADPH => H2O + Isopentenyl diphosphate + NADP+ in the cytosol. 1-hydroxy-2-methyl-2-(E)-butenyl 4-diphosphate reductase (ipdp) (EC 1.17.1.2), encoded by WP_072719599.1.